# Glycolysis / Gluconeogenesis - Luteibacter aegosomaticola
KEGG pathway laes00010
Organism: Luteibacter aegosomaticola (Prokaryotes > Bacteria > other Gammaproteobacteria > Luteibacter)
The steps and any description are KEGG's general ones. This genome's genes are matched to them by orthology.
Class: Metabolism > Carbohydrate metabolism

Glycolysis (Embden-Meyerhof pathway), glucose => pyruvate (module M00001, complete in this genome)
1. alpha-D-Glucose => alpha-D-Glucose 6-phosphate. ATP + alpha-D-Glucose <=> ADP + alpha-D-Glucose 6-phosphate (R01786, EC 2.7.1.2). Catalysed by glucokinase: glk (L2Y96_22270), glk (L2Y96_02090), L2Y96_03030, glk (L2Y96_07170).
2. alpha-D-Glucose 6-phosphate <=> D-Fructose 6-phosphate (R13199, EC 5.3.1.9). Catalysed by glucose-6-phosphate isomerase: pgi (L2Y96_14770).
3. D-Fructose 6-phosphate => D-Fructose 1,6-bisphosphate. ATP + D-Fructose 6-phosphate <=> ADP + D-Fructose 1,6-bisphosphate (R00756, EC 2.7.1.11). Catalysed by ATP-dependent phosphofructokinase / diphosphate-dependent phosphofructokinase: L2Y96_19660.
4. D-Fructose 1,6-bisphosphate <=> Glycerone phosphate + D-Glyceraldehyde 3-phosphate (R01068, EC 4.1.2.13). Catalysed by fructose-bisphosphate aldolase, class I: L2Y96_04690; fructose-bisphosphate aldolase, class I: L2Y96_08110.
5. Glycerone phosphate <=> D-Glyceraldehyde 3-phosphate. D-Glyceraldehyde 3-phosphate <=> Glycerone phosphate (R01015, EC 5.3.1.1). Catalysed by triosephosphate isomerase (TIM): tpiA (L2Y96_09000).
6. D-Glyceraldehyde 3-phosphate <=> 3-Phospho-D-glyceroyl phosphate. D-Glyceraldehyde 3-phosphate + Orthophosphate + NAD+ <=> 3-Phospho-D-glyceroyl phosphate + NADH + H+ (R01061, EC 1.2.1.12). Catalysed by glyceraldehyde 3-phosphate dehydrogenase (phosphorylating): gap (L2Y96_04665).
7. 3-Phospho-D-glyceroyl phosphate <=> 3-Phospho-D-glycerate. ATP + 3-Phospho-D-glycerate <=> ADP + 3-Phospho-D-glyceroyl phosphate (R01512, EC 2.7.2.3). Catalysed by phosphoglycerate kinase: L2Y96_04735.
8. 3-Phospho-D-glycerate <=> 2-Phospho-D-glycerate. 2-Phospho-D-glycerate <=> 3-Phospho-D-glycerate (R01518, EC 5.4.2.11). Catalysed by 2,3-bisphosphoglycerate-dependent phosphoglycerate mutase: gpmA (L2Y96_01515); 2,3-bisphosphoglycerate-dependent phosphoglycerate mutase: L2Y96_22100.
9. 2-Phospho-D-glycerate <=> Phosphoenolpyruvate. 2-Phospho-D-glycerate <=> Phosphoenolpyruvate + H2O (R00658, EC 4.2.1.11). Catalysed by enolase 1/2/3: eno (L2Y96_14750).
10. Phosphoenolpyruvate => Pyruvate. ATP + Pyruvate <=> ADP + Phosphoenolpyruvate (R00200, EC 2.7.1.40). Catalysed by pyruvate kinase: pyk (L2Y96_04675).

Gluconeogenesis, oxaloacetate => fructose-6P (module M00003, complete in this genome)
1. Oxaloacetate => Phosphoenolpyruvate. GTP + Oxaloacetate <=> GDP + Phosphoenolpyruvate + CO2 (R00431, EC 4.1.1.32). Catalysed by phosphoenolpyruvate carboxykinase (GTP): L2Y96_05030. Alternatively: ITP + Oxaloacetate <=> IDP + Phosphoenolpyruvate + CO2 (R00726, EC 4.1.1.32). Catalysed by phosphoenolpyruvate carboxykinase (GTP): L2Y96_05030.
2. Phosphoenolpyruvate <=> 2-Phospho-D-glycerate. Reaction R00658 (eno), as in step 9 of module M00001.
3. 2-Phospho-D-glycerate <=> 3-Phospho-D-glycerate. Reaction R01518 (gpmA, L2Y96_22100), as in step 8 of module M00001.
4. 3-Phospho-D-glycerate <=> 3-Phospho-D-glyceroyl phosphate. Reaction R01512 (L2Y96_04735), as in step 7 of module M00001.
5. 3-Phospho-D-glyceroyl phosphate <=> D-Glyceraldehyde 3-phosphate. Reaction R01061 (gap), as in step 6 of module M00001.
6. D-Glyceraldehyde 3-phosphate <=> Glycerone phosphate. Reaction R01015 (tpiA), as in step 5 of module M00001.
7. Glycerone phosphate + D-Glyceraldehyde 3-phosphate <=> D-Fructose 1,6-bisphosphate. Reaction R01068 (L2Y96_04690, L2Y96_08110), as in step 4 of module M00001.
8. D-Fructose 1,6-bisphosphate => D-Fructose 6-phosphate. D-Fructose 1,6-bisphosphate + H2O <=> D-Fructose 6-phosphate + Orthophosphate (R00762, EC 3.1.3.11). Catalysed by fructose-1,6-bisphosphatase I: L2Y96_00485.

Pyruvate oxidation, pyruvate => acetyl-CoA (module M00307, complete in this genome)
1. Pyruvate + Thiamin diphosphate => 2-(alpha-Hydroxyethyl)thiamine diphosphate. Pyruvate + Thiamin diphosphate <=> 2-(alpha-Hydroxyethyl)thiamine diphosphate + CO2 (R00014, EC 1.2.4.1). Catalysed by pyruvate dehydrogenase E1 component: aceE (L2Y96_02530).
2. 2-(alpha-Hydroxyethyl)thiamine diphosphate + Enzyme N6-(lipoyl)lysine <=> [Dihydrolipoyllysine-residue acetyltransferase] S-acetyldihydrolipoyllysine + Thiamin diphosphate (R03270, EC 1.2.4.1). Catalysed by pyruvate dehydrogenase E1 component: aceE.
3. [Dihydrolipoyllysine-residue acetyltransferase] S-acetyldihydrolipoyllysine <=> Acetyl-CoA + Enzyme N6-(dihydrolipoyl)lysine. Acetyl-CoA + Enzyme N6-(dihydrolipoyl)lysine <=> CoA + [Dihydrolipoyllysine-residue acetyltransferase] S-acetyldihydrolipoyllysine (R02569, EC 2.3.1.12). Catalysed by pyruvate dehydrogenase E2 component (dihydrolipoyllysine-residue acetyltransferase): aceF (L2Y96_19420).
  Alternative to steps 1-3: Pyruvate => Acetyl-CoA. Pyruvate + CoA + NAD+ <=> Acetyl-CoA + CO2 + NADH + H+ (R00209, EC 1.2.1.104). Catalysed by pyruvate dehydrogenase E1 component: aceE; dihydrolipoyl dehydrogenase: lpdA (L2Y96_14065), lpdA (L2Y96_19415); pyruvate dehydrogenase E2 component (dihydrolipoyllysine-residue acetyltransferase): aceF.
4. Enzyme N6-(dihydrolipoyl)lysine <=> Enzyme N6-(lipoyl)lysine. Enzyme N6-(dihydrolipoyl)lysine + NAD+ <=> Enzyme N6-(lipoyl)lysine + NADH + H+ (R07618, EC 1.8.1.4). Catalysed by dihydrolipoyl dehydrogenase: lpdA.

Further reactions
  alpha-D-Glucose <=> beta-D-Glucose (R01602, EC 5.1.3.3). Catalysed by aldose 1-epimerase: L2Y96_17690, L2Y96_21465, L2Y96_03775, L2Y96_07750.
  beta-D-Glucose => beta-D-Glucose 6-phosphate. ATP + beta-D-Glucose <=> ADP + beta-D-Glucose 6-phosphate (R01600, EC 2.7.1.2). Catalysed by glucokinase: glk, L2Y96_03030.
  alpha-D-Glucose 6-phosphate <=> beta-D-Glucose 6-phosphate (R02739, EC 5.3.1.9). Catalysed by glucose-6-phosphate isomerase: pgi.
  alpha-D-Glucose 6-phosphate <=> beta-D-Fructose 6-phosphate (R02740, EC 5.3.1.9). Catalysed by glucose-6-phosphate isomerase: pgi.
  D-Fructose 6-phosphate <=> D-Fructose 1,6-bisphosphate. Diphosphate + D-Fructose 6-phosphate <=> Orthophosphate + D-Fructose 1,6-bisphosphate (R00764, EC 2.7.1.90). Catalysed by ATP-dependent phosphofructokinase / diphosphate-dependent phosphofructokinase: L2Y96_19660.
  Pyruvate <=> Phosphoenolpyruvate. ATP + Pyruvate + H2O <=> AMP + Phosphoenolpyruvate + Orthophosphate (R00199, EC 2.7.9.2). Catalysed by pyruvate, water dikinase: ppsA (L2Y96_09205).
  Acetate => Acetyl-CoA. ATP + Acetate + CoA <=> AMP + Diphosphate + Acetyl-CoA (R00235, EC 6.2.1.1). Catalysed by acetyl-CoA synthetase: acs (L2Y96_00070).
  Acetaldehyde <=> Acetate. Acetaldehyde + NAD+ + H2O <=> Acetate + NADH + H+ (R00710, EC 1.2.1.3). Catalysed by aldehyde dehydrogenase (NAD+): L2Y96_15630.
  Ethanol <=> Acetaldehyde. Ethanol + NADP+ <=> Acetaldehyde + NADPH + H+ (R00746, EC 1.1.1.2). Catalysed by alcohol dehydrogenase (NADP+): L2Y96_22835.
  Ethanol <=> Acetaldehyde. Ethanol + NAD+ <=> Acetaldehyde + NADH + H+ (R00754, EC 1.1.1.1). Catalysed by S-(hydroxymethyl)glutathione dehydrogenase / alcohol dehydrogenase: L2Y96_09140.
  D-Glucose 1-phosphate <=> alpha-D-Glucose 6-phosphate (R00959, EC 5.4.2.2). Catalysed by phosphoglucomutase: pgm (L2Y96_10845); phosphomannomutase / phosphoglucomutase: L2Y96_21615, L2Y96_04840.
  Salicin 6-phosphate => beta-D-Glucose 6-phosphate. Salicin 6-phosphate + H2O <=> Salicyl alcohol + beta-D-Glucose 6-phosphate (R05134, EC 3.2.1.86). Catalysed by 6-phospho-beta-glucosidase: L2Y96_11395.
  Arbutin 6-phosphate => beta-D-Glucose 6-phosphate. Arbutin 6-phosphate + H2O <=> Hydroquinone + beta-D-Glucose 6-phosphate (R05133, EC 3.2.1.86). Catalysed by 6-phospho-beta-glucosidase: L2Y96_11395.
  Ethanol => Acetaldehyde. Ethanol + Ubiquinone <=> Acetaldehyde + Ubiquinol (R09479, EC 1.1.5.5). Catalysed by alcohol dehydrogenase (quinone), cytochrome c subunit: L2Y96_10720.

Modules complete in this genome
  Glycolysis, core module involving three-carbon compounds (M00002)
  Gluconeogenesis, oxaloacetate => fructose-6P (M00003)
  Glycolysis (Embden-Meyerhof pathway), glucose => pyruvate (M00001)
  Pyruvate oxidation, pyruvate => acetyl-CoA (M00307)
